Arginine and proline metabolism in Lachnospiraceae nov ERR2221263
Subsystem of AGORA2 Lachnospiraceae nov ERR2221263, a genome-scale metabolic model of Lachnospiraceae nov ERR2221263, version 2.01. It holds 11 reactions and 11 genes.
Reactions are grouped by the subsystem they have in other AGORA2 strains.

1. 5-deoxyadenosine nuclosidase (5DOAN)
   5-Deoxyadenosine + H2O => 5-deoxyribose + Adenine  (cytoplasm)

2. acetylornithine transaminase (ACOTA), EC 2.6.1.11
   N(2)-acetyl-L-ornithine + 2-Oxoglutarate <=> 2-acetamido-5-oxopentanoate + L-glutamate  (cytoplasm)
   Genes: ERR2221263.contigs.RAST.CDS.1953

3. glutamate 5-kinase (GLU5K), EC 2.7.2.11
   ATP + L-glutamate => ADP + L-Glutamate 5-phosphate  (cytoplasm)
   Genes: ERR2221263.contigs.RAST.CDS.2599

4. Glutamate-5-semialdehyde dehydrogenase, reversible (G5SDr), EC 1.2.1.41
   L-Glutamate 5-phosphate + H+ + NADPH <=> L-Glutamate 5-semialdehyde + NADP+ + phosphate  (cytoplasm)
   Genes: ERR2221263.contigs.RAST.CDS.2600

5. ornithine transacetylase (ORNTAC), EC 2.3.1.35
   N(2)-acetyl-L-ornithine + L-glutamate <=> N-acetyl-L-glutamate(2-) + Ornithine  (cytoplasm)
   Genes: ERR2221263.contigs.RAST.CDS.1950

6. acetylglutamate kinase (ACGK), EC 2.7.2.8
   N-acetyl-L-glutamate(2-) + ATP => N-acetyl-L-gamma-glutamyl phosphate(3-) + ADP  (cytoplasm)
   Genes: ERR2221263.contigs.RAST.CDS.1952

7. Carbamate kinase (CBMK)
   ATP + CO2 + Ammonium => ADP + Carbamoyl phosphate + 2 H+  (cytoplasm)
   Genes: ERR2221263.contigs.RAST.CDS.1033

8. L-Erythro-4-Hydroxyglutamate:2-Oxoglutarate Aminotransferase (EHGLAT), EC 2.6.1.1
   2-Oxoglutarate + erythro-4-hydroxy-L-glutamate(1-) => 4-hydroxy-2-oxoglutarate(2-) + L-glutamate  (cytoplasm)
   Genes: ERR2221263.contigs.RAST.CDS.1856 or ERR2221263.contigs.RAST.CDS.2311

9. methylthioadenosine nucleosidase (MTAN), EC 3.2.2.16
   5-Methylthioadenosine + H2O => 5-Methylthio-D-ribose + Adenine  (cytoplasm)
   Genes: (ERR2221263.contigs.RAST.CDS.1418 or ERR2221263.contigs.RAST.CDS.612) and (ERR2221263.contigs.RAST.CDS.1418 or ERR2221263.contigs.RAST.CDS.612)

10. L-ProlineNADP+ 5-oxidoreductase (P5CRyr), EC 1.5.1.2
   NADP+ + L-proline <=> 1-Pyrroline-5-carboxylate + 2 H+ + NADPH  (cytoplasm)
   Genes: ERR2221263.contigs.RAST.CDS.1534

11. L-ProlineNAD+ 5-Oxidoreductase (PRO1x), EC 1.5.1.2, 1.5.99.8
   NAD+ + L-proline => 1-Pyrroline-5-carboxylate + 2 H+ + NADH  (cytoplasm)
   Genes: ERR2221263.contigs.RAST.CDS.1534

Genes: ERR2221263.contigs.RAST.CDS.1952, ERR2221263.contigs.RAST.CDS.1953, ERR2221263.contigs.RAST.CDS.1033, ERR2221263.contigs.RAST.CDS.1856, ERR2221263.contigs.RAST.CDS.2311, ERR2221263.contigs.RAST.CDS.2600, ERR2221263.contigs.RAST.CDS.2599, ERR2221263.contigs.RAST.CDS.1418, ERR2221263.contigs.RAST.CDS.612, ERR2221263.contigs.RAST.CDS.1950, ERR2221263.contigs.RAST.CDS.1534